A KEGG organism pathway
Organism: Pectobacterium versatile (Prokaryotes > Bacteria > Enterobacteria > Pectobacterium)
Projected from a reference pathway through KEGG orthologs, so not all of it need apply to this organism.

## Reaction sequence 1
Step 1: L-Glutamate => gamma-L-Glutamyl-L-cysteine. ATP + L-Glutamate + L-Cysteine <=> ADP + Orthophosphate + gamma-L-Glutamyl-L-cysteine (R00894, EC 6.3.2.2). Catalysed by glutamate---cysteine ligase: gshA (OA04_34620).
Step 2: gamma-L-Glutamyl-L-cysteine => Glutathione. ATP + gamma-L-Glutamyl-L-cysteine + Glycine <=> ADP + Orthophosphate + Glutathione (R00497, EC 6.3.2.3). Catalysed by glutathione synthase: gshB (OA04_39700).

## Further reactions
* 5-Oxoproline => L-Glutamate. ATP + 5-Oxoproline + 2 H2O <=> ADP + Orthophosphate + L-Glutamate (R00251, EC 3.5.2.9). Catalysed by 5-oxoprolinase (ATP-hydrolysing) subunit A: OA04_14290; 5-oxoprolinase (ATP-hydrolysing) subunit B: OA04_14270; 5-oxoprolinase (ATP-hydrolysing) subunit C: OA04_14280.
* NADPH + Glutathione disulfide => NADP+ + Glutathione. 2 Glutathione + NADP+ <=> Glutathione disulfide + NADPH + H+ (R00115, EC 1.8.1.7). Catalysed by glutathione reductase (NADPH): gor (OA04_00720).
* Glutathione => Glutathione disulfide. Hydrogen peroxide + 2 Glutathione <=> Glutathione disulfide + 2 H2O (R00274, EC 1.11.1.9). Catalysed by glutathione peroxidase: btuE (OA04_17790).
* Glutathione => Cys-Gly + L-Glutamate. Glutathione + H2O <=> Cys-Gly + L-Glutamate (R00494, EC 3.4.19.13). Catalysed by gamma-glutamyltranspeptidase / glutathione hydrolase: ggtA (OA04_44620).
* Cys-Gly => Glycine + L-Cysteine. Cys-Gly + H2O <=> L-Cysteine + Glycine (R00899, EC 3.4.11.1, 3.4.11.2, 3.4.11.23, 3.4.13.-). Catalysed by leucyl aminopeptidase: pepA (OA04_04550); aminopeptidase N: pepN (OA04_24790); dipeptidase D: pepD (OA04_35540); PepB aminopeptidase: pepB (OA04_33100).
* Glutathione + L-Amino acid => (5-L-Glutamyl)-L-amino acid + Cys-Gly. Glutathione + L-Amino acid <=> Cys-Gly + (5-L-Glutamyl)-L-amino acid (R01262, EC 2.3.2.2). Catalysed by gamma-glutamyltranspeptidase / glutathione hydrolase: ggtA.
* RX + Glutathione => R-S-Glutathione. RX + Glutathione <=> Halide + R-S-Glutathione (R03522, EC 2.5.1.18). Catalysed by glutathione S-transferase: OA04_11160, gstA (OA04_18810), gstB (OA04_26010), OA04_26130, OA04_27150, OA04_33960.
* R-S-Glutathione => R-S-Cysteinylglycine + L-Glutamate. R-S-Glutathione + H2O <=> R-S-Cysteinylglycine + L-Glutamate (R03916, EC 2.3.2.2). Catalysed by gamma-glutamyltranspeptidase / glutathione hydrolase: ggtA.
* R-S-Cysteinylglycine => S-Substituted L-cysteine + Glycine. R-S-Cysteinylglycine + H2O <=> S-Substituted L-cysteine + Glycine (R04951, EC 3.4.11.1, 3.4.11.2, 3.4.11.23, 3.4.13.-). Catalysed by leucyl aminopeptidase: pepA; aminopeptidase N: pepN; dipeptidase D: pepD; PepB aminopeptidase: pepB.
* Glutathione <=> Cys-Gly + 5-Oxoproline (R11861, EC 4.3.2.7). Catalysed by glutathione-specific gamma-glutamylcyclotransferase: chaC (OA04_20040).
* NADP+ => NADPH. Isocitrate + NADP+ <=> 2-Oxoglutarate + CO2 + NADPH + H+ (R00267, EC 1.1.1.42). Catalysed by isocitrate dehydrogenase: icdA (OA04_23900).
* NADP+ => NADPH. 6-Phospho-D-gluconate + NADP+ <=> D-Ribulose 5-phosphate + CO2 + NADPH + H+ (R01528, EC 1.1.1.44). Catalysed by 6-phosphogluconate dehydrogenase: gnd (OA04_15200).
* NADP+ => NADPH. beta-D-Glucose 6-phosphate + NADP+ <=> D-Glucono-1,5-lactone 6-phosphate + NADPH + H+ (R02736, EC 1.1.1.363, 1.1.1.49). Catalysed by glucose-6-phosphate 1-dehydrogenase: zwf (OA04_24290).
* L-Ornithine => Putrescine. L-Ornithine <=> Putrescine + CO2 (R00670, EC 4.1.1.17). Catalysed by ornithine decarboxylase: speC (OA04_10030).
* Putrescine => Spermidine. S-Adenosylmethioninamine + Putrescine <=> 5'-Methylthioadenosine + Spermidine (R01920, EC 2.5.1.16). Catalysed by spermidine synthase: speE (OA04_34220).
* Cadaverine => Aminopropylcadaverine. S-Adenosylmethioninamine + Cadaverine <=> 5'-Methylthioadenosine + Aminopropylcadaverine (R08359, EC 2.5.1.16). Catalysed by spermidine synthase: speE.

## Compounds on the reference map, across all species
NADPH; NADP+; Acetyl-CoA; L-Glutamate; Glycine; Glutathione; Ascorbate; L-Ornithine; L-Cysteine; Glutathione disulfide; Putrescine; L-Amino acid; Spermidine; gamma-L-Glutamyl-L-cysteine; Spermine; RX; Cys-Gly; Cadaverine; 5-Oxoproline; Trypanothione; R-S-Glutathione; Trypanothione disulfide; Bis-gamma-glutamylcystine; (5-L-Glutamyl)-L-amino acid; Dehydroascorbate; S-Substituted L-cysteine; S-Substituted N-acetyl-L-cysteine; R-S-Cysteinylglycine; Glutathionylspermidine; Glutathionylspermine; Bis(glutathionyl)spermine; Bis(glutathionyl)spermine disulfide; Aminopropylcadaverine; Glutathionylaminopropylcadaverine; Homotrypanothione; Homotrypanothione disulfide; Tryparedoxin; Tryparedoxin disulfide

Name of this pathway: Glutathione metabolism - Pectobacterium versatile
KEGG pathway pvz00480
Class: Metabolism > Metabolism of other amino acids

## Modules complete in this genome
* Glutathione biosynthesis, glutamate => glutathione (M00118)

## Related pathways
* Arginine biosynthesis; Alanine, aspartate and glutamate metabolism; Cysteine and methionine metabolism; Taurine and hypotaurine metabolism; Cyanoamino acid metabolism
